Prephenate biosynthesis in Paecilomyces variotii No. 5

Class: Metabolic intermediate biosynthesis. Proteins placed by automatic annotation (unreviewed entries).

Sub-pathway: prephenate from chorismate
Step 1 of 1: chorismate mutase (EC 5.4.99.5). Genes: PVAR5_1775 (V5FA35)
  chorismate = prephenate [RHEA:13897]
